Organism: Homo sapiens
Evidence: text mining, prediction, high-throughput screens or automatic expansion of pathway diagrams; not curated as such by hand

Text-mined or predicted regulation:
1. Transcription factors without a cited paper, each regulates transcription of [this gene product]: CTCF, STAT1 [PAZAR, DoRothEA confidence D]

Target: ZCCHC13
Identifier: Q8WW36
Protein name: Zinc finger CCHC domain-containing protein 13